Organism: Vibrio anguillarum. Proteins placed by automatic annotation (unreviewed entries).

Sub-pathway: D-glycero-alpha-D-manno-heptose 7-phosphate and D-glycero-beta-D-manno-heptose 7-phosphate from sedoheptulose 7-phosphate
Step 1 of 1: D-sedoheptulose-7-phosphate isomerase (EC 5.3.1.28). Genes: gmhA (DYL72_04680, A0A191W632), gmhA (DYL72_03855, A0A289GEE0)
  2 D-sedoheptulose 7-phosphate = D-glycero-alpha-D-manno-heptose 7-phosphate + D-glycero-beta-D-manno-heptose 7-phosphate [RHEA:27489]

Pathway: D-glycero-D-manno-heptose 7-phosphate biosynthesis (carbohydrate biosynthesis) in Vibrio anguillarum.
